Organism: Aulographum hederae CBS 113979. Proteins placed by automatic annotation (unreviewed entries).

Member: adenylyl-sulfate kinase (EC 2.7.1.25); sulfate adenylyltransferase (EC 2.7.7.4). Genes: MET3 (K402DRAFT_396306, A0A6G1GSP6)
  adenosine 5'-phosphosulfate + ATP = 3'-phosphoadenylyl sulfate + ADP + H(+) [RHEA:24152]
  sulfate + ATP + H(+) = adenosine 5'-phosphosulfate + diphosphate [RHEA:18133]

Pathway: sulfate assimilation (sulfur metabolism) in Aulographum hederae CBS 113979.
